One subsystem of EMBL GEMs Thauera aminoaromatica S2, a genome-scale metabolic model of Thauera aminoaromatica S2: 4 reactions and 4 genes.
The model file names no subsystems; reactions are grouped by the subsystem or pathway that their identifiers have in BiGG, VMH, KEGG or MetaCyc, so a group may be only a fragment of its pathway.

1. 3-hydroxyacyl-CoA dehydratase (3-hydroxyisobutyryl-CoA) (mitochondria), EC 4.2.1.17
   H2O + 2-Methylprop-2-enoyl-CoA → (S)-3-Hydroxyisobutyryl-CoA  (cytosol)

2. 2 Methylprop 2 enoyl CoA  2 Methylbut 2 enoyl CoA, EC 4.2.1.17
   H2O + Trans-2-Methylbut-2-enoyl-CoA ⇌ (S)-3-Hydroxy-2-methylbutyryl-CoA  (cytosol)
   Genes: WP_004314659.1

3. 3 hydroxyacyl CoA dehydrogenase  2 Methylacetoacetyl CoA, EC 1.1.1.35
   NAD+ + (S)-3-Hydroxy-2-methylbutyryl-CoA ⇌ H+ + NADH + 2-Methyl-3-acetoacetyl-CoA  (cytosol)
   Genes: WP_004300931.1

4. 2-Methylacetyl-CoA thiolase, EC 2.3.1.9
   CoA + 2-Methyl-3-acetoacetyl-CoA → Acetyl-CoA + Propanoyl-CoA  (cytosol)
   Genes: WP_004300924.1 or WP_004300932.1

Genes: WP_004314659.1, WP_004300931.1, WP_004300924.1, WP_004300932.1

Subsystem: Valine, leucine and isoleucine degradation